Galactose metabolism in Zunongwangia profunda SM A87 SMA 87
Subsystem of EMBL GEMs Zunongwangia profunda SM A87 SMA 87, a genome-scale metabolic model of Zunongwangia profunda SM A87 SMA 87. It holds 5 reactions and 3 genes.
The model file names no subsystems; reactions are grouped by the subsystem or pathway that their identifiers have in BiGG, VMH, KEGG or MetaCyc, so a group may be only a fragment of its pathway.

- H2O + Lactose-6-phosphate → D-Glucose + D-Galactose 6-phosphate in the cytosol. 6-phospho-beta-galactosidase, encoded by WP_013072071.1.
- D-Galactose 6-phosphate ⇌ D-Tagatose 6-phosphate in the cytosol. Galactose-6-phosphate isomerase, no gene assigned.
- Alpha-D-Galactose 1-phosphate + H+ + UTP ⇌ Diphosphate + UDPgalactose in the cytosol. Galactose 1 phosphate uridylyltransferase (EC 2.7.7.64), encoded by WP_013072251.1.
- H2O + Tryptophanyl-beta-D-glucuronide → D-Glucuronate + H+ + L-Tryptophan in the cytosol. Beta-glucuronidase (tryptophanyl), encoded by WP_013072355.1.
- L-Tryptophan + UDP-D-glucuronate ⇌ UDP + Tryptophanyl-beta-D-glucuronide in the cytosol. Glucuronosyltransferase (tryptophanyl), no gene assigned.